Cobalamine/B12 biosynthesis in Planococcus antarcticus DSM 14505

Genome GCF_001687565.2 (Bacilli); 6 of 24 orthologous groups present.

- PduO, Cob(II)alamin adenosyltransferase (COG2096; EC 2.5.1.17): BBH88_RS05285 (WP_006830855.1, 183 aa), BBH88_RS09550 (WP_006829608.1, 181 aa), BBH88_RS14715 (WP_006829269.1, 196 aa)
- CobQ, Cobyric acid synthase (COG1492; EC 6.3.5.10): BBH88_RS14735 (WP_065536591.1, 485 aa)
- CbiB, Cobalamin biosynthesis protein CobD/CbiB (COG1270; EC 6.3.1.10): BBH88_RS14750 (WP_006829276.1, 317 aa)
- CobU, Adenosyl cobinamide kinase/adenosyl cobinamide phosphate guanylyltransferase (COG2087; EC 2.7.7.62;EC 2.7.1.156): BBH88_RS14720 (WP_006829270.1, 142 aa), BBH88_RS14740 (WP_006829274.1, 182 aa)
- CobS, Cobalamin synthase CobS (adenosylcobinamide-GDP ribazoletransferase) (COG0368; EC 2.7.8.26): BBH88_RS14730 (WP_006829272.1, 256 aa)
- CbiZ, Adenosylcobinamide hydrolase (COG1865; EC 3.5.1.90): BBH88_RS14755 (WP_006829277.1, 488 aa)
Not found in this genome: CysG (COG0007), CobF (COG2243), CobJ (COG1010), CobM (COG2875), CobK (COG2099), CobL (COG2241), CobL (COG2242), CobH (COG2082), CobB (COG1797), CobN (COG1429), CobT2 (COG4547), BtuR (COG2109), CobY (COG2266), CbiK (COG4822), SirB (COG2138), CbiG (COG2073), CbiD (COG1903), CobT (COG2038)
